zeaxanthin biosynthesis

Organism: Beta vulgaris subsp. vulgaris
Source: SugarbeetCyc enzyme list, placed on PMN pathways by enzyme name (computationally predicted pathway/genome database)

Reaction steps:
1. β-carotene + dioxygen + 2 reduced ferredoxin [iron-sulfur] cluster + 2 H+ => β-cryptoxanthin + H2O + 2 oxidized ferredoxin [iron-sulfur] cluster (EC 1.14.99.-; RXN-8025)
   enzyme: Beta-carotene 3-hydroxylase, encoded by BV3_053400_JTTK
2. β-cryptoxanthin + dioxygen + 2 reduced ferredoxin [iron-sulfur] cluster + 2 H+ => zeaxanthin + H2O + 2 oxidized ferredoxin [iron-sulfur] cluster (EC 1.14.99.-; RXN-8026)
   no enzyme is linked to this step in the database

Genes (1): BV3_053400_JTTK

Identifier: PWY-5944
Pathway class: C40 Carotenoid Biosynthesis
Part of: superpathway of carotenoid biosynthesis in plants
Linked pathways: β-carotene -> β-carotene biosynthesis
Evidence in the reference record: computational

Summary (from the reference record of this pathway):
General information: Carotenoids with cyclic ends are integral constituents of plants, algae and cyanobacteria photosynthetic reaction centers. Animals, including humans, cannot synthesize carotenoids, although they are an essential source of retinoids and vitamin A. These isoprenoids pigments are lipid-soluble and are involved in a variety of functions including: protection against photooxidative stress through energy-dissipation of excess light absorbed by the antenna pigments; light-harvest for photosynthesis; the prominent lutein, as well as zeaxanthin, are involved in the reduction of cataract and macular degeneration; others are exploited as coloring agents in flowers and fruits to attract pollinators (and in industry as food colorant) and agents of seed dispersal; finally they are precursors for the plant growth hormone abscisic acid and vitamin A (for a succinct review of the applications of carotenoids, see [PMID 15012246]). Carotenoids are C40 isoprenoids which consist of eight isoprene units and can be divided in two major groups: carotene and xanthophylls. Carotenes are linear or cyclized hydrocarbons such as lycopene, α-carotene and β-carotene. Xanthophylls are oxygenated derivatives (epoxy, keto or hydroxyl groups) of carotenes; for example: lutein, zeaxanthin. The carotenoid composition varies from species to species; the concentration and composition of xanthophylls are affected by light intensity and the accumulation of specific carotenoids in fruit and flower chromoplasts is a highly, developmentally regulated process [PMID 12232210, 8485401]. Important carotenoids variations are observed during fruit ripening (for review, see [PMID 10205893]). Higher plant chloroplasts typically accumulate lutein, β-carotene, violaxanthin and neoxanthin in the thylakoid membrane-bound photosystems [PMID 1885603]. β-Carotene is generally found in the reaction center where it plays a critical photoprotective role by quenching triplet chlorophyll and singlet oxygen, and can undergo rapid degradation during photooxidation. Adjacent to the reaction centers, in the core complex proteins, β-carotene and lutein can be found [PMID 1885603, 8444169]. Finally, the surrounding antenna complexes contain xanthophylls (lutein, violaxanthin and neoxanthin) [PMID 1885603, 8444169]. In the chromoplasts of ripening fruits and flower petals, and in the chloroplasts of senescing leaves, the carotenoids are found in membranes or in oil bodies or other structures within the stroma. This pathway: Carotenes are oxygenated in various ways (hydroxylation, epoxydation, de-epoxidation) to form xanthophylls which comprise most of the carotenoid pigments in the thylakoid membranes. Hydroxylations play an important role in the oxygenation of carotenes and are catalyzed by hydroxylases acting specifically onto β or ε rings. It has been postulated that the regulation of ε-cyclase, possibly through control of gene expression, determines xanthophylls composition in leaves and other plant tissues, since its products (δ-carotene) is destined to the α-carotene branch [PMID 10205893]. Zeaxanthin is one of the most common carotenoid alcohols found in nature. It is the pigment that gives corn, saffron, and many other plants their characteristic color. Zeaxanthin breaks down to form picrocrocin and safranal, which are responsible for the taste and aroma of saffron.
